MapMan bin: Coenzyme metabolism > tetrahydrofolate metabolism > tetrahydrofolate (THF) interconversions > 5-formyl-THF cycloligase
Species: Marchantia polymorpha
Database: MapMan bin assignment (PLAZA 5.0)
Identifier: 7.5.7.5
Parent bin: Coenzyme metabolism > tetrahydrofolate metabolism > tetrahydrofolate (THF) interconversions

Genes assigned to this bin (1):
- Mapoly0019s0150
